MapMan bin: Photosynthesis > calvin cycle > ribulose-1,5-bisphosphat carboxylase/oxygenase (RuBisCo) activity > RuBisCo regulation
Species: Dioscorea dumetorum
Database: MapMan bin assignment (PLAZA 5.0)
Identifier: 1.2.1.3
Parent bin: Photosynthesis > calvin cycle > ribulose-1,5-bisphosphat carboxylase/oxygenase (RuBisCo) activity
Child terms with annotated genes: Photosynthesis > calvin cycle > ribulose-1,5-bisphosphat carboxylase/oxygenase (RuBisCo) activity > RuBisCo regulation > lysine N-methyltransferase (RbcMT) (2); Photosynthesis > calvin cycle > ribulose-1,5-bisphosphat carboxylase/oxygenase (RuBisCo) activity > RuBisCo regulation > ATP-dependent activase (RCA) (6); Photosynthesis > calvin cycle > ribulose-1,5-bisphosphat carboxylase/oxygenase (RuBisCo) activity > RuBisCo regulation > xylulose-1,5-bisphosphate phosphatase (CbbY) (1); Photosynthesis > calvin cycle > ribulose-1,5-bisphosphat carboxylase/oxygenase (RuBisCo) activity > RuBisCo regulation > carboxy-D-arabinitol-1-phosphatase (CA1PP) (1); Photosynthesis > calvin cycle > ribulose-1,5-bisphosphat carboxylase/oxygenase (RuBisCo) activity > RuBisCo regulation > rbcL-mRNA stability factor (MRL1) (2)

Photosynthesis > calvin cycle > ribulose-1,5-bisphosphat carboxylase/oxygenase (RuBisCo) activity > RuBisCo regulation > lysine N-methyltransferase (RbcMT) (2):
DDU049G0590, DDU374G0011

Photosynthesis > calvin cycle > ribulose-1,5-bisphosphat carboxylase/oxygenase (RuBisCo) activity > RuBisCo regulation > ATP-dependent activase (RCA) (6):
DDU059G0137 DDU169G0017 DDU171G0078 DDU188G0011 DDU550G0840 DDU550G0940

Photosynthesis > calvin cycle > ribulose-1,5-bisphosphat carboxylase/oxygenase (RuBisCo) activity > RuBisCo regulation > xylulose-1,5-bisphosphate phosphatase (CbbY) (1):
DDU739G0386

Photosynthesis > calvin cycle > ribulose-1,5-bisphosphat carboxylase/oxygenase (RuBisCo) activity > RuBisCo regulation > carboxy-D-arabinitol-1-phosphatase (CA1PP) (1):
- DDU739G0190

Photosynthesis > calvin cycle > ribulose-1,5-bisphosphat carboxylase/oxygenase (RuBisCo) activity > RuBisCo regulation > rbcL-mRNA stability factor (MRL1) (2):
DDU252G0035, DDU613G0261
